Pathway: Monobactam biosynthesis - Anaerotignum sp. MB30-C6
KEGG pathway anv00261
Organism: Anaerotignum sp. MB30-C6 (Prokaryotes > Bacteria > Clostridia > Anaerotignum)
Genes are placed on KEGG's reference pathway by orthology. The organism may not use every step.
Class: Metabolism > Biosynthesis of other secondary metabolites

Reactions
L-Aspartate => 4-Phospho-L-aspartate. ATP + L-Aspartate <=> ADP + 4-Phospho-L-aspartate (R00480, EC 2.7.2.4). Catalysed by aspartate kinase: RBQ60_02175, RBQ60_10140.
Pyruvate + L-Aspartate 4-semialdehyde => (2S,4S)-4-Hydroxy-2,3,4,5-tetrahydrodipicolinate. L-Aspartate 4-semialdehyde + Pyruvate <=> (2S,4S)-4-Hydroxy-2,3,4,5-tetrahydrodipicolinate + H2O (R10147, EC 4.3.3.7). Catalysed by 4-hydroxy-tetrahydrodipicolinate synthase: dapA (RBQ60_10775).
(2S,4S)-4-Hydroxy-2,3,4,5-tetrahydrodipicolinate => 2,3,4,5-Tetrahydrodipicolinate. 2,3,4,5-Tetrahydrodipicolinate + NAD+ + H2O <=> (2S,4S)-4-Hydroxy-2,3,4,5-tetrahydrodipicolinate + NADH + H+ (R04198, EC 1.17.1.8). Catalysed by 4-hydroxy-tetrahydrodipicolinate reductase: dapB (RBQ60_10780).
(2S,4S)-4-Hydroxy-2,3,4,5-tetrahydrodipicolinate => 2,3,4,5-Tetrahydrodipicolinate. 2,3,4,5-Tetrahydrodipicolinate + NADP+ + H2O <=> (2S,4S)-4-Hydroxy-2,3,4,5-tetrahydrodipicolinate + NADPH + H+ (R04199, EC 1.17.1.8). Catalysed by 4-hydroxy-tetrahydrodipicolinate reductase: dapB.

Other genes on the map
RBQ60_10770: aspartate-semialdehyde dehydrogenase [K00133; EC 1.2.1.11]
